# Phenylalanine, tyrosine and tryptophan biosynthesis - Metabacillus rhizosphaerae
KEGG pathway mrl00400
Organism: Metabacillus rhizosphaerae (Prokaryotes > Bacteria > Bacilli > Metabacillus)
The steps and any description are KEGG's general ones. This genome's genes are matched to them by orthology.
Class: Metabolism > Amino acid metabolism

[Shikimate pathway, phosphoenolpyruvate + erythrose-4P => chorismate (module M00022, complete in this genome)]
Step 1: Phosphoenolpyruvate + D-Erythrose 4-phosphate => 2-Dehydro-3-deoxy-D-arabino-heptonate 7-phosphate. Phosphoenolpyruvate + D-Erythrose 4-phosphate + H2O <=> 2-Dehydro-3-deoxy-D-arabino-heptonate 7-phosphate + Orthophosphate (R01826, EC 2.5.1.54). Catalysed by 3-deoxy-7-phosphoheptulonate synthase / chorismate mutase: WCV66_10430.
Step 2: 2-Dehydro-3-deoxy-D-arabino-heptonate 7-phosphate => 3-Dehydroquinate. 2-Dehydro-3-deoxy-D-arabino-heptonate 7-phosphate <=> 3-Dehydroquinate + Orthophosphate (R03083, EC 4.2.3.4). Catalysed by 3-dehydroquinate synthase: aroB (WCV66_13400).
Step 3: 3-Dehydroquinate <=> 3-Dehydroshikimate. 3-Dehydroquinate <=> 3-Dehydroshikimate + H2O (R03084, EC 4.2.1.10). Catalysed by 3-dehydroquinate dehydratase II: aroQ (WCV66_12445).
Step 4: 3-Dehydroshikimate <=> Shikimate. Shikimate + NADP+ <=> 3-Dehydroshikimate + NADPH + H+ (R02413, EC 1.1.1.25). Catalysed by shikimate dehydrogenase: aroE (WCV66_11560).
Step 5: Shikimate => Shikimate 3-phosphate. ATP + Shikimate <=> ADP + Shikimate 3-phosphate (R02412, EC 2.7.1.71). Catalysed by shikimate kinase: WCV66_12085.
Step 6: Shikimate 3-phosphate <=> 5-O-(1-Carboxyvinyl)-3-phosphoshikimate. Phosphoenolpyruvate + Shikimate 3-phosphate <=> Orthophosphate + 5-O-(1-Carboxyvinyl)-3-phosphoshikimate (R03460, EC 2.5.1.19). Catalysed by 3-phosphoshikimate 1-carboxyvinyltransferase: aroA (WCV66_13450).
Step 7: 5-O-(1-Carboxyvinyl)-3-phosphoshikimate => Chorismate. 5-O-(1-Carboxyvinyl)-3-phosphoshikimate <=> Chorismate + Orthophosphate (R01714, EC 4.2.3.5). Catalysed by chorismate synthase: aroC (WCV66_13395).

[Tryptophan biosynthesis, chorismate => tryptophan (module M00023, partly present)]
Step 1: Chorismate => Anthranilate. Chorismate + Ammonia <=> Anthranilate + Pyruvate + H2O (R00985, EC 4.1.3.27). Catalysed by anthranilate synthase component I: trpE (WCV66_13410). Alternatively: Chorismate + L-Glutamine <=> Anthranilate + Pyruvate + L-Glutamate (R00986, EC 4.1.3.27). Catalysed by anthranilate synthase component I: trpE.
Step 2: Anthranilate <=> N-(5-Phospho-D-ribosyl)anthranilate. N-(5-Phospho-D-ribosyl)anthranilate + Diphosphate <=> Anthranilate + 5-Phospho-alpha-D-ribose 1-diphosphate (R01073, EC 2.4.2.18). Catalysed by anthranilate phosphoribosyltransferase: trpD (WCV66_13415).
Step 3: N-(5-Phospho-D-ribosyl)anthranilate <=> 1-(2-Carboxyphenylamino)-1-deoxy-D-ribulose 5-phosphate (R03509, EC 5.3.1.24). Catalysed by phosphoribosylanthranilate isomerase: WCV66_13425.
Step 4: 1-(2-Carboxyphenylamino)-1-deoxy-D-ribulose 5-phosphate <=> Indoleglycerol phosphate. 1-(2-Carboxyphenylamino)-1-deoxy-D-ribulose 5-phosphate <=> Indoleglycerol phosphate + CO2 + H2O (R03508, EC 4.1.1.48). Catalysed by indole-3-glycerol phosphate synthase: trpC (WCV66_13420).
Step 5: Indoleglycerol phosphate <=> L-Tryptophan. L-Serine + Indoleglycerol phosphate <=> L-Tryptophan + D-Glyceraldehyde 3-phosphate + H2O (R02722, EC 4.2.1.20). Catalysed by tryptophan synthase alpha chain: trpA (WCV66_13435); tryptophan synthase beta chain: trpB (WCV66_08330), trpB (WCV66_13430).

[Phenylalanine biosynthesis, chorismate => phenylpyruvate => phenylalanine (module M00024, partly present)]
Step 1: Chorismate <=> Prephenate (R01715, EC 5.4.99.5). Catalysed by chorismate mutase: aroH (WCV66_13405); chorismate mutase: WCV66_11215; 3-deoxy-7-phosphoheptulonate synthase / chorismate mutase: WCV66_10430.
Step 2: Prephenate => Phenylpyruvate. Prephenate <=> Phenylpyruvate + H2O + CO2 (R01373, EC 4.2.1.51). Catalysed by prephenate dehydratase: pheA (WCV66_11220).
Step 3: Phenylpyruvate <=> L-Phenylalanine. L-Phenylalanine + 2-Oxoglutarate <=> Phenylpyruvate + L-Glutamate (R00694, EC 2.6.1.9). Catalysed by histidinol-phosphate aminotransferase: hisC (WCV66_13440).

[Tyrosine biosynthesis, chorismate => HPP => tyrosine (module M00025, partly present)]
Step 1: Chorismate <=> Prephenate. Reaction R01715 (aroH, WCV66_11215, WCV66_10430), as in step 1 of module M00024.
Step 2: Prephenate <=> 3-(4-Hydroxyphenyl)pyruvate. Prephenate + NAD+ <=> 3-(4-Hydroxyphenyl)pyruvate + CO2 + NADH + H+ (R01728, EC 1.3.1.12). Catalysed by prephenate dehydrogenase: WCV66_13445.
Step 3: 3-(4-Hydroxyphenyl)pyruvate <=> L-Tyrosine. L-Tyrosine + 2-Oxoglutarate <=> 3-(4-Hydroxyphenyl)pyruvate + L-Glutamate (R00734, EC 2.6.1.9). Catalysed by histidinol-phosphate aminotransferase: hisC.

[Further reactions]
L-Arogenate => L-Phenylalanine. L-Arogenate <=> L-Phenylalanine + H2O + CO2 (R00691, EC 4.2.1.51). Catalysed by prephenate dehydratase: pheA.
Indoleglycerol phosphate <=> Indole. Indoleglycerol phosphate <=> Indole + D-Glyceraldehyde 3-phosphate (R02340, EC 4.2.1.20). Catalysed by tryptophan synthase alpha chain: trpA; tryptophan synthase beta chain: trpB.
Indole => L-Tryptophan. L-Serine + Indole <=> L-Tryptophan + H2O (R00674, EC 4.2.1.20). Catalysed by tryptophan synthase alpha chain: trpA; tryptophan synthase beta chain: trpB.
6-Deoxy-5-ketofructose 1-phosphate + L-Aspartate 4-semialdehyde => 2-Amino-3,7-dideoxy-D-threo-hept-6-ulosonic acid. L-Aspartate 4-semialdehyde + 6-Deoxy-5-ketofructose 1-phosphate <=> 2-Amino-3,7-dideoxy-D-threo-hept-6-ulosonic acid + Hydroxypyruvaldehyde phosphate (R08568, EC 2.2.1.10). Catalysed by fructose-bisphosphate aldolase / 2-amino-3,7-dideoxy-D-threo-hept-6-ulosonate synthase: WCV66_14355, WCV66_26125.
2-Amino-3,7-dideoxy-D-threo-hept-6-ulosonic acid => 3-Dehydroquinate. 2-Amino-3,7-dideoxy-D-threo-hept-6-ulosonic acid + H2O + NAD+ <=> 3-Dehydroquinate + Ammonia + NADH + H+ (R08569, EC 1.4.1.24). Catalysed by 3-dehydroquinate synthase II: WCV66_26110.

[Modules complete in this genome]
Shikimate pathway, phosphoenolpyruvate + erythrose-4P => chorismate (M00022)
